A KEGG organism pathway
Organism: Comamonas sediminis (Prokaryotes > Bacteria > Betaproteobacteria > Comamonas)
Derived from the reference map by orthology, which does not show that the pathway is active here.

[Interactions and regulation (reference wiring, genes placed by orthology)]
ACQYWY_04405 [iscS]/ACQYWY_15015 [iscS] activates ACQYWY_07825 [TST]/ACQYWY_16100 [TST]/ACQYWY_21420 [TST].
ACQYWY_04405 [iscS]/ACQYWY_15015 [iscS] activates ACQYWY_07890 [tusA].
ACQYWY_21270 [moaD] binds ACQYWY_20755 [moeB].
ACQYWY_21270 [moaD] activates moaE.
ACQYWY_04405 [iscS]/ACQYWY_15015 [iscS] activates ACQYWY_20755 [moeB].

[Genes]
ACQYWY_04405: IscS subfamily cysteine desulfurase [K04487; EC 2.8.1.7]
ACQYWY_15015: aminotransferase class V-fold PLP-dependent enzyme [K04487; EC 2.8.1.7]
ACQYWY_07825: sulfurtransferase [K01011; EC 2.8.1.1, 2.8.1.2]
ACQYWY_16100: sulfurtransferase [K01011; EC 2.8.1.1, 2.8.1.2]
ACQYWY_21420: rhodanese-like domain-containing protein [K01011; EC 2.8.1.1, 2.8.1.2]
ACQYWY_07890: sulfurtransferase TusA family protein [K04085; EC 2.8.1.-]
mnmA (ACQYWY_07650): (GenBank) tRNA 2-thiouridine(34) synthase MnmA [K00566; EC 2.8.1.13]
mnmA (ACQYWY_17475): (GenBank) tRNA 2-thiouridine(34) synthase MnmA [K00566; EC 2.8.1.13]
moaE (ACQYWY_21285): (GenBank) molybdopterin synthase catalytic subunit MoaE [K03635; EC 2.8.1.12]
moaA (ACQYWY_03830): (GenBank) GTP 3',8-cyclase MoaA [K03639; EC 4.1.99.22]
ACQYWY_21270: MoaD/ThiS family protein [K03636]
ACQYWY_20755: HesA/MoeB/ThiF family protein [K21029; EC 2.7.7.80]
moaC (ACQYWY_17225): (GenBank) cyclic pyranopterin monophosphate synthase MoaC [K03637; EC 4.6.1.17]
mog (ACQYWY_08115): (GenBank) molybdopterin adenylyltransferase [K03831; EC 2.7.7.75]
thiS (ACQYWY_03115): (GenBank) sulfur carrier protein ThiS [K03154]

Name of this pathway: Sulfur relay system - Comamonas sediminis
KEGG pathway csen04122
Class: Genetic Information Processing > Folding, sorting and degradation

Ubiquitin and ubiquitin-like proteins (Ubls) are signalling messengers that control many cellular functions, such as cell proliferation, apoptosis, and DNA repair. It is suggested that Ub-protein modification evolved from prokaryotic sulfurtransfer systems. Molybdenum cofactor (Moco) and thiamin are sulfur-containing cofactors whose biosynthesis includes a key sulfur transfer step that uses unique sulfur carrier proteins, MoaD and ThiS. Ubiquitin, MoaD, and ThiS are all structurally related proteins whose C-termini are activated through adenylation by homologous E1-like enzymes. s2T biosynthesis may share similar chemistry with Moco and thiamin synthesis. In Saccharomyces cerevisiae, Urm1 and Uba4 function as part of a ubl protein conjugation system, though they have sequence homology to bacterial sulfur-transfer enzymes and the ability to function in sulfur transfer.
